Cholesterol metabolism in Prevotella melaninogenica D18
Subsystem of AGORA2 Prevotella melaninogenica D18, a genome-scale metabolic model of Prevotella melaninogenica D18, version 2.01. It holds 4 reactions and 3 genes.
Reactions are grouped by the subsystem they have in other AGORA2 strains.

- Dimethylallyl diphosphate + Isopentenyl diphosphate => Geranyl diphosphate + Diphosphate in the cytoplasm. Dimethylallyltranstransferase (EC 2.5.1.1), encoded by unknown genes and HMPREF0660_RS02990 and unknown gene.
- Geranyl diphosphate + Isopentenyl diphosphate => Farnesyl diphosphate + Diphosphate in the cytoplasm. Geranyltranstransferase (EC 2.5.1.10), encoded by HMPREF0660_RS02990 and unknown genes.
- Farnesyl diphosphate + Isopentenyl diphosphate => 2-trans,6-trans,10-trans-geranylgeranyl diphosphate(3-) + Diphosphate in the cytoplasm. Farnesyltranstransferase (EC 2.5.1.29), encoded by HMPREF0660_RS02990.
- Farnesyl diphosphate + Isopentenyl diphosphate => Diphosphate + trans,trans,cis-Geranylgeranyl diphosphate in the cytoplasm. Farnesyltranstransferase (Trans, Trans, Cis-Geranylgeranyl Diphosphate-Generating) (EC 2.5.1.-), encoded by HMPREF0660_RS01820 or HMPREF0660_RS01205.